Isopentenyl diphosphate biosynthesis via mevalonate pathway in Colletotrichum asianum

Class: Isoprenoid biosynthesis. Proteins placed by automatic annotation (unreviewed entries).

Sub-pathway: isopentenyl diphosphate from (R)-mevalonate
Step 1 of 3: mevalonate kinase (EC 2.7.1.36). Genes: GQ607_003250 (A0A8H3WPQ1)
  (R)-mevalonate + ATP = (R)-5-phosphomevalonate + ADP + H(+) [RHEA:17065]
Step 2 of 3: phosphomevalonate kinase (EC 2.7.4.2). Genes: GQ607_000797 (A0A8H3WT29)
  (R)-5-phosphomevalonate + ATP = (R)-5-diphosphomevalonate + ADP [RHEA:16341]
